One subsystem of EMBL GEMs Sphingobium xenophagum NBRC 107872, a genome-scale metabolic model of Sphingobium xenophagum NBRC 107872: 13 reactions and 17 genes.
The model file names no subsystems; reactions are grouped by the subsystem or pathway that their identifiers have in BiGG, VMH, KEGG or MetaCyc, so a group may be only a fragment of its pathway.

- L-Aspartate + ATP ⇌ 4-Phospho-L-aspartate + ADP in the cytosol. Aspartate kinase (EC 2.7.2.4), encoded by WP_019052150.1 or WP_019053502.1.
- L-Aspartate 4-semialdehyde + NADP+ + Phosphate ⇌ 4-Phospho-L-aspartate + H+ + NADPH in the cytosol. Aspartate-semialdehyde dehydrogenase (EC 1.2.1.11), encoded by WP_019052123.1.
- L-Allo-threonine + NADP+ ⇌ L-2-Amino-3-oxobutanoate + H+ + NADPH in the cytosol. L-allo-threonine dehydrogenase (EC 1.1.1.381), no gene assigned.
- L-Homoserine + NADP+ ⇌ L-Aspartate 4-semialdehyde + H+ + NADPH in the cytosol. Homoserine dehydrogenase (NADPH) (EC 1.1.1.3), encoded by CJD35_RS02505 [WP_017181485_1].
- L-Aspartate 4-semialdehyde + Pyruvate → 2,3-Dihydrodipicolinate + H+ + 2 H2O in the cytosol. Dihydrodipicolinate synthase, encoded by dapA [WP_017182834_1] or WP_026149928.1.
- 2,3-Dihydrodipicolinate + H+ + NADPH → NADP+ + 2,3,4,5-Tetrahydrodipicolinate in the cytosol. Dihydrodipicolinate reductase (NADPH) (EC 1.3.1.26), encoded by WP_026149600.1.
- H2O + Succinyl-CoA + 2,3,4,5-Tetrahydrodipicolinate → CoA + N-Succinyl-2-L-amino-6-oxoheptanedioate in the cytosol. Tetrahydrodipicolinate succinylase (EC 2.3.1.117), encoded by WP_019051961.1.
- 2-Oxoglutarate + N-Succinyl-LL-2,6-diaminoheptanedioate ⇌ L-Glutamate + N-Succinyl-2-L-amino-6-oxoheptanedioate in the cytosol. Succinyldiaminopimelate transaminase (EC 2.6.1.17), encoded by WP_026149473.1 or WP_026149668.1.
- ATP + L-Homoserine → ADP + H+ + O-Phospho-L-homoserine in the cytosol. Homoserine kinase (EC 2.7.1.39), encoded by WP_019051538.1.
- H2O + O-Phospho-L-homoserine → Phosphate + L-Threonine in the cytosol. Threonine synthase (EC 4.2.3.1), encoded by WP_019052896.1.
- H2O + N-Succinyl-LL-2,6-diaminoheptanedioate → LL-2,6-Diaminoheptanedioate + Succinate in the cytosol. Succinyl-diaminopimelate desuccinylase (EC 3.5.1.18), encoded by WP_019052556.1 or WP_019053757.1.
- LL-2,6-Diaminoheptanedioate ⇌ Meso-2,6-Diaminoheptanedioate in the cytosol. Diaminopimelate epimerase (EC 5.1.1.7), encoded by WP_019053985.1.
- Meso-2,6-Diaminoheptanedioate + H+ → CO2 + L-Lysine in the cytosol. Diaminopimelate decarboxylase (EC 4.1.1.20), encoded by WP_019053773.1 or WP_026149685.1.

Genes: WP_019052123.1, WP_019052150.1, WP_019053502.1, WP_019053773.1, WP_026149685.1, WP_019053985.1, WP_026149600.1, dapA, WP_026149928.1, CJD35_RS02505, WP_019051538.1, WP_019052556.1, WP_019053757.1, WP_026149473.1, WP_026149668.1, WP_019051961.1, WP_019052896.1

Subsystem: Threonine and Lysine Metabolism